Cell Envelope Biosynthesis in Faecalicatena fissicatena KCTC 15010
Subsystem of EMBL GEMs Faecalicatena fissicatena KCTC 15010, a genome-scale metabolic model of Faecalicatena fissicatena KCTC 15010. It holds 103 reactions and 38 genes.
The model file names no subsystems; reactions are grouped by the subsystem or pathway that their identifiers have in BiGG, VMH, KEGG or MetaCyc, so a group may be only a fragment of its pathway.

1. 3-oxoacyl-[acyl-carrier-protein] reductase (n-C4:0) (3OAR40), EC 1.1.1.100
   Acetoacetyl-ACP + H+ + NADPH <=> (3R)-3-Hydroxyacyl-[acyl-carrier protein] + NADP+  (cytosol)
   Genes: WP_009003514.1 or WP_047772499.1 or WP_047772657.1

2. 3-hydroxyacyl-[acyl-carrier-protein] dehydratase (n-C4:0) (3HAD40), EC 4.2.1.58
   (3R)-3-Hydroxyacyl-[acyl-carrier protein] => But-2-enoyl-[acyl-carrier protein] + H2O  (cytosol)
   Genes: WP_047772660.1

3. Enoyl-[acyl-carrier-protein] reductase (NADH) (n-C4:0) (EAR40x), EC 2.3.1.-
   But-2-enoyl-[acyl-carrier protein] + H+ + NADH => Butyryl-ACP (n-C4:0ACP) + NAD+  (cytosol)
   Genes: WP_009001819.1

4. 3-oxoacyl-[acyl-carrier-protein] synthase (n-C6:0) (3OAS60), EC 2.3.1.86
   Butyryl-ACP (n-C4:0ACP) + H+ + Malonyl-[acyl-carrier protein] => 3-Oxohexanoyl-[acyl-carrier protein] + Acyl carrier protein + CO2  (cytosol)
   Genes: WP_047772658.1

5. 3-oxoacyl-[acyl-carrier-protein] reductase (n-C6:0) (3OAR60), EC 2.3.1.86
   3-Oxohexanoyl-[acyl-carrier protein] + H+ + NADPH <=> (R)-3-Hydroxyhexanoyl-[acyl-carrier protein] + NADP+  (cytosol)
   Genes: WP_009003514.1 or WP_047772499.1 or WP_047772657.1

6. 3-hydroxyacyl-[acyl-carrier-protein] dehydratase (n-C6:0) (3HAD60), EC 4.2.1.59
   (R)-3-Hydroxyhexanoyl-[acyl-carrier protein] => H2O + Trans-Hex-2-enoyl-[acyl-carrier protein]  (cytosol)
   Genes: WP_047772660.1

7. Enoyl-[acyl-carrier-protein] reductase (NADH) (n-C6:0) (EAR60x), EC 2.3.1.-
   H+ + NADH + Trans-Hex-2-enoyl-[acyl-carrier protein] => Hexanoyl-ACP (n-C6:0ACP) + NAD+  (cytosol)
   Genes: WP_009001819.1

8. 3-oxoacyl-[acyl-carrier-protein] synthase (n-C8:0) (3OAS80), EC 2.3.1.86
   H+ + Hexanoyl-ACP (n-C6:0ACP) + Malonyl-[acyl-carrier protein] => 3-Oxooctanoyl-[acyl-carrier protein] + Acyl carrier protein + CO2  (cytosol)
   Genes: WP_047772658.1

9. 3-oxoacyl-[acyl-carrier-protein] reductase (n-C8:0) (3OAR80), EC 2.3.1.86
   3-Oxooctanoyl-[acyl-carrier protein] + H+ + NADPH <=> (R)-3-Hydroxyoctanoyl-[acyl-carrier protein] + NADP+  (cytosol)
   Genes: WP_009003514.1 or WP_047772499.1 or WP_047772657.1

10. 3-hydroxyacyl-[acyl-carrier-protein] dehydratase (n-C8:0) (3HAD80), EC 4.2.1.59
   (R)-3-Hydroxyoctanoyl-[acyl-carrier protein] => H2O + Trans-Oct-2-enoyl-[acyl-carrier protein]  (cytosol)
   Genes: WP_047772660.1

11. Enoyl-[acyl-carrier-protein] reductase (NADH) (n-C8:0) (EAR80x), EC 2.3.1.-
   H+ + NADH + Trans-Oct-2-enoyl-[acyl-carrier protein] => NAD+ + Octanoyl-ACP (n-C8:0ACP)  (cytosol)
   Genes: WP_009001819.1

12. 3-oxoacyl-[acyl-carrier-protein] synthase (n-C10:0) (3OAS100), EC 2.3.1.86
   H+ + Malonyl-[acyl-carrier protein] + Octanoyl-ACP (n-C8:0ACP) => 3-Oxodecanoyl-[acyl-carrier protein] + Acyl carrier protein + CO2  (cytosol)
   Genes: WP_047772658.1

13. 3-oxoacyl-[acyl-carrier-protein] reductase (n-C10:0) (3OAR100), EC 2.3.1.86
   3-Oxodecanoyl-[acyl-carrier protein] + H+ + NADPH <=> (R)-3-Hydroxydecanoyl-[acyl-carrier protein] + NADP+  (cytosol)
   Genes: WP_009003514.1 or WP_047772499.1 or WP_047772657.1

14. 3-hydroxyacyl-[acyl-carrier-protein] dehydratase (n-C10:0) (3HAD100), EC 4.2.1.59
   (R)-3-Hydroxydecanoyl-[acyl-carrier protein] => H2O + Trans-Dec-2-enoyl-[acyl-carrier protein]  (cytosol)
   Genes: WP_047772660.1

15. Enoyl-[acyl-carrier-protein] reductase (NADH) (n-C10:0) (EAR100x), EC 2.3.1.-
   H+ + NADH + Trans-Dec-2-enoyl-[acyl-carrier protein] => Decanoyl-ACP (n-C10:0ACP) + NAD+  (cytosol)
   Genes: WP_009001819.1

16. 3-oxoacyl-[acyl-carrier-protein] synthase (n-C12:0) (3OAS120), EC 2.3.1.86
   Decanoyl-ACP (n-C10:0ACP) + H+ + Malonyl-[acyl-carrier protein] => 3-Oxododecanoyl-[acyl-carrier protein] + Acyl carrier protein + CO2  (cytosol)
   Genes: WP_047772658.1

17. 3-oxoacyl-[acyl-carrier-protein] reductase (n-C12:0) (3OAR120), EC 2.3.1.86
   3-Oxododecanoyl-[acyl-carrier protein] + H+ + NADPH <=> (R)-3-Hydroxydodecanoyl-[acyl-carrier protein] + NADP+  (cytosol)
   Genes: WP_009003514.1 or WP_047772499.1 or WP_047772657.1

18. 3-hydroxyacyl-[acyl-carrier-protein] dehydratase (n-C12:0) (3HAD120), EC 4.2.1.59
   (R)-3-Hydroxydodecanoyl-[acyl-carrier protein] => H2O + Trans-Dodec-2-enoyl-[acyl-carrier protein]  (cytosol)
   Genes: WP_047772660.1

19. Enoyl-[acyl-carrier-protein] reductase (NADH) (n-C12:0) (EAR120x), EC 2.3.1.-
   H+ + NADH + Trans-Dodec-2-enoyl-[acyl-carrier protein] => Dodecanoyl-ACP (n-C12:0ACP) + NAD+  (cytosol)
   Genes: WP_009001819.1

20. 3-oxoacyl-[acyl-carrier-protein] synthase (n-C14:0) (3OAS140), EC 2.3.1.86
   Dodecanoyl-ACP (n-C12:0ACP) + H+ + Malonyl-[acyl-carrier protein] => 3-Oxotetradecanoyl-[acyl-carrier protein] + Acyl carrier protein + CO2  (cytosol)
   Genes: WP_047772658.1

21. 3-oxoacyl-[acyl-carrier-protein] reductase (n-C14:0) (3OAR140), EC 2.3.1.86
   3-Oxotetradecanoyl-[acyl-carrier protein] + H+ + NADPH <=> (R)-3-Hydroxytetradecanoyl-[acyl-carrier protein] + NADP+  (cytosol)
   Genes: WP_009003514.1 or WP_047772499.1 or WP_047772657.1

22. 3-hydroxyacyl-[acyl-carrier-protein] dehydratase (n-C14:0) (3HAD140), EC 4.2.1.59
   (R)-3-Hydroxytetradecanoyl-[acyl-carrier protein] => H2O + Trans-Tetradec-2-enoyl-[acyl-carrier protein]  (cytosol)
   Genes: WP_047772660.1

23. Enoyl-[acyl-carrier-protein] reductase (NADH) (n-C14:0) (EAR140x), EC 2.3.1.-
   H+ + NADH + Trans-Tetradec-2-enoyl-[acyl-carrier protein] => Myristoyl-ACP (n-C14:0ACP) + NAD+  (cytosol)
   Genes: WP_009001819.1

24. 3-oxoacyl-[acyl-carrier-protein] synthase (n-C16:0) (3OAS160), EC 2.3.1.86
   H+ + Malonyl-[acyl-carrier protein] + Myristoyl-ACP (n-C14:0ACP) => 3-Oxohexadecanoyl-[acyl-carrier protein] + Acyl carrier protein + CO2  (cytosol)
   Genes: WP_047772658.1

25. 3-oxoacyl-[acyl-carrier-protein] reductase (n-C16:0) (3OAR160), EC 2.3.1.86
   3-Oxohexadecanoyl-[acyl-carrier protein] + H+ + NADPH <=> R-3-hydroxypalmitoyl-[acyl-carrier protein] + NADP+  (cytosol)
   Genes: WP_009003514.1 or WP_047772499.1 or WP_047772657.1

26. 3-hydroxyacyl-[acyl-carrier-protein] dehydratase (n-C16:0) (3HAD160), EC 4.2.1.59
   R-3-hydroxypalmitoyl-[acyl-carrier protein] => H2O + Trans-Hexadec-2-enoyl-[acyl-carrier protein]  (cytosol)
   Genes: WP_047772660.1

27. Enoyl-[acyl-carrier-protein] reductase (NADH) (n-C16:0) (EAR160x), EC 1.3.1.9
   H+ + NADH + Trans-Hexadec-2-enoyl-[acyl-carrier protein] => NAD+ + Palmitoyl-ACP (n-C16:0ACP)  (cytosol)
   Genes: WP_009001819.1

28. 3-oxoacyl-[acyl-carrier-protein] synthase (n-C18:0) (3OAS180), EC 2.3.1.41
   H+ + Malonyl-[acyl-carrier protein] + Palmitoyl-ACP (n-C16:0ACP) => 3-Oxooctadecanoyl-[acyl-carrier protein] + Acyl carrier protein + CO2  (cytosol)
   Genes: WP_047772658.1

29. 3-oxoacyl-[acyl-carrier-protein] reductase (n-C18:0) (3OAR180), EC 1.1.1.100
   3-Oxooctadecanoyl-[acyl-carrier protein] + H+ + NADPH <=> (R)-3-Hydroxyoctadecanoyl-[acyl-carrier protein] + NADP+  (cytosol)
   Genes: WP_009003514.1 or WP_047772499.1 or WP_047772657.1

30. 3-hydroxyacyl-[acyl-carrier-protein] dehydratase (n-C18:0) (3HAD180), EC 4.2.1.61
   (R)-3-Hydroxyoctadecanoyl-[acyl-carrier protein] => H2O + Trans-octadec-2-enoyl-[acyl-carrier protein]  (cytosol)
   Genes: WP_047772660.1

31. Enoyl-[acyl-carrier-protein] reductase (NADH) (n-C18:0) (EAR180x), EC 1.3.1.9
   H+ + NADH + Trans-octadec-2-enoyl-[acyl-carrier protein] => NAD+ + Octadecanoyl-ACP (n-C18:0ACP)  (cytosol)
   Genes: WP_009001819.1

32. Acyl-[acyl-carrier-protein] synthetase  (n-C16:0) (AACPS3), EC 6.2.1.20
   Acyl carrier protein + ATP + Hexadecanoate (n-C16:0) => AMP + Palmitoyl-ACP (n-C16:0ACP) + Diphosphate  (cytosol)

33. Acyl-[acyl-carrier-protein] synthetase  (n-C16:1) (AACPS4)
   Acyl carrier protein + ATP + Hexadecenoate (n-C16:1) => AMP + Cis-hexadec-9-enoyl-[acyl-carrier protein] (n-C16:1) + Diphosphate  (cytosol)

34. 3-oxoacyl-[acyl-carrier-protein] synthase (n-C18:1) (3OAS181), EC 2.3.1.179
   H+ + Cis-hexadec-9-enoyl-[acyl-carrier protein] (n-C16:1) + Malonyl-[acyl-carrier protein] => 3-oxo-cis-vacc-11-enoyl-[acyl-carrier protein] + Acyl carrier protein + CO2  (cytosol)
   Genes: WP_047772658.1

35. 3-oxoacyl-[acyl-carrier-protein] reductase (n-C18:1) (3OAR181), EC 1.1.1.100
   3-oxo-cis-vacc-11-enoyl-[acyl-carrier protein] + H+ + NADPH => (R)-3-hydroxy-cis-vacc-11-enoyl-[acyl-carrier protein] + NADP+  (cytosol)
   Genes: WP_009003514.1 or WP_047772499.1 or WP_047772657.1

36. 3-hydroxyacyl-[acyl-carrier-protein] dehydratase (n-C18:1) (3HAD181), EC 4.2.1.61
   (R)-3-hydroxy-cis-vacc-11-enoyl-[acyl-carrier protein] => H2O + Trans-3-cis-11-vacceoyl-[acyl-carrier protein]  (cytosol)
   Genes: WP_047772660.1

37. Enoyl-[acyl-carrier-protein] reductase (NADH) (n-C18:1) (EAR181x), EC 1.3.1.9
   H+ + NADH + Trans-3-cis-11-vacceoyl-[acyl-carrier protein] => NAD+ + Cis-octadec-11-enoyl-[acyl-carrier protein] (n-C18:1)  (cytosol)
   Genes: WP_009001819.1

38. Acyl-[acyl-carrier-protein] synthetase  (n-C18:1) (AACPS5)
   Acyl carrier protein + ATP + Octadecenoate (n-C18:1) => AMP + Cis-octadec-11-enoyl-[acyl-carrier protein] (n-C18:1) + Diphosphate  (cytosol)

39. Acyl-[acyl-carrier-protein] synthetase  (n-C18:0) (AACPS6), EC 6.2.1.20
   Acyl carrier protein + ATP + Octadecanoate (n-C18:0) => AMP + Octadecanoyl-ACP (n-C18:0ACP) + Diphosphate  (cytosol)

40. Acyl-[acyl-carrier-protein] synthetase  (n-C10:0) (AACPS8), EC 6.2.1.20
   Acyl carrier protein + ATP + Decanoate (n-C10:0) => AMP + Decanoyl-ACP (n-C10:0ACP) + Diphosphate  (cytosol)

41. Trans-2-decenoyl-ACP isomerase (T2DECAI)
   Trans-Dec-2-enoyl-[acyl-carrier protein] <=> Cis-dec-3-enoyl-[acyl-carrier protein] (n-C10:1)  (cytosol)

42. 3-oxoacyl-[acyl-carrier-protein] synthase (n-C12:1) (3OAS121), EC 2.3.1.41
   Cis-dec-3-enoyl-[acyl-carrier protein] (n-C10:1) + H+ + Malonyl-[acyl-carrier protein] => 3-oxo-cis-dodec-5-enoyl-[acyl-carrier protein] + Acyl carrier protein + CO2  (cytosol)
   Genes: WP_047772658.1

43. 3-oxoacyl-[acyl-carrier-protein] reductase (n-C12:1) (3OAR121), EC 1.1.1.100
   3-oxo-cis-dodec-5-enoyl-[acyl-carrier protein] + H+ + NADPH => (R)-3-hydroxy-cis-dodec-5-enoyl-[acyl-carrier protein] + NADP+  (cytosol)
   Genes: WP_009003514.1 or WP_047772499.1 or WP_047772657.1

44. 3-hydroxyacyl-[acyl-carrier-protein] dehydratase (n-C12:1) (3HAD121), EC 4.2.1.61
   (R)-3-hydroxy-cis-dodec-5-enoyl-[acyl-carrier protein] => H2O + Trans-3-cis-5-dodecenoyl-[acyl-carrier protein]  (cytosol)
   Genes: WP_047772660.1

45. Enoyl-[acyl-carrier-protein] reductase (NADH) (n-C12:1) (EAR121x), EC 1.3.1.9
   H+ + NADH + Trans-3-cis-5-dodecenoyl-[acyl-carrier protein] => Cis-dodec-5-enoyl-[acyl-carrier protein] (n-C12:1) + NAD+  (cytosol)
   Genes: WP_009001819.1

46. 3-oxoacyl-[acyl-carrier-protein] synthase (n-C14:1) (3OAS141), EC 2.3.1.41
   Cis-dodec-5-enoyl-[acyl-carrier protein] (n-C12:1) + H+ + Malonyl-[acyl-carrier protein] => 3-oxo-cis-myristol-7-eoyl-[acyl-carrier protein] + Acyl carrier protein + CO2  (cytosol)
   Genes: WP_047772658.1

47. 3-oxoacyl-[acyl-carrier-protein] reductase (n-C14:1) (3OAR141), EC 1.1.1.100
   3-oxo-cis-myristol-7-eoyl-[acyl-carrier protein] + H+ + NADPH => (R)-3-hydroxy-cis-myristol-7-eoyl-[acyl-carrier protein] + NADP+  (cytosol)
   Genes: WP_009003514.1 or WP_047772499.1 or WP_047772657.1

48. 3-hydroxyacyl-[acyl-carrier-protein] dehydratase (n-C14:1) (3HAD141), EC 4.2.1.61
   (R)-3-hydroxy-cis-myristol-7-eoyl-[acyl-carrier protein] => H2O + Trans-3-cis-7-myristoleoyl-[acyl-carrier protein]  (cytosol)
   Genes: WP_047772660.1

49. Enoyl-[acyl-carrier-protein] reductase (NADH) (n-C14:1) (EAR141x), EC 1.3.1.9
   H+ + NADH + Trans-3-cis-7-myristoleoyl-[acyl-carrier protein] => NAD+ + Cis-tetradec-7-enoyl-[acyl-carrier protein] (n-C14:1)  (cytosol)
   Genes: WP_009001819.1

50. 3-oxoacyl-[acyl-carrier-protein] synthase (n-C16:1) (3OAS161), EC 2.3.1.41
   H+ + Malonyl-[acyl-carrier protein] + Cis-tetradec-7-enoyl-[acyl-carrier protein] (n-C14:1) => 3-oxo-cis-palm-9-eoyl-[acyl-carrier protein] + Acyl carrier protein + CO2  (cytosol)
   Genes: WP_047772658.1

51. 3-oxoacyl-[acyl-carrier-protein] reductase (n-C16:1) (3OAR161), EC 1.1.1.100
   3-oxo-cis-palm-9-eoyl-[acyl-carrier protein] + H+ + NADPH => (R)-3-hydroxy-cis-palm-9-eoyl-[acyl-carrier protein] + NADP+  (cytosol)
   Genes: WP_009003514.1 or WP_047772499.1 or WP_047772657.1

52. 3-hydroxyacyl-[acyl-carrier-protein] dehydratase (n-C16:1) (3HAD161), EC 4.2.1.61
   (R)-3-hydroxy-cis-palm-9-eoyl-[acyl-carrier protein] => H2O + Trans-3-cis-9-palmitoleoyl-[acyl-carrier protein]  (cytosol)
   Genes: WP_047772660.1

53. Enoyl-[acyl-carrier-protein] reductase (NADH) (n-C16:1) (EAR161x), EC 1.3.1.9
   H+ + NADH + Trans-3-cis-9-palmitoleoyl-[acyl-carrier protein] => Cis-hexadec-9-enoyl-[acyl-carrier protein] (n-C16:1) + NAD+  (cytosol)
   Genes: WP_009001819.1

54. D-alanine-D-alanine ligase (reversible) (ALAALAr), EC 6.3.2.4
   2 D-Alanine + ATP <=> ADP + D-Alanyl-D-alanine + H+ + Phosphate  (cytosol)
   Genes: WP_047775841.1

55. UDP-N-acetylmuramoyl-L-alanyl-D-glutamyl-meso-2,6-diaminopimeloyl-D-alanyl-D-alanine synthetase (UGMDDS), EC 6.3.2.10
   D-Alanyl-D-alanine + ATP + UDP-N-acetylmuramoyl-L-alanyl-D-gamma-glutamyl-meso-2,6-diaminopimelate => ADP + H+ + Phosphate + UDP-N-acetylmuramoyl-L-alanyl-D-glutamyl-meso-2,6-diaminopimeloyl-D-alanyl-D-alanine  (cytosol)
   Genes: WP_047775844.1

56. Phospho-N-acetylmuramoyl-pentapeptide-transferase (meso-2,6-diaminopimelate) (PAPPT3), EC 2.7.8.13
   Undecaprenyl phosphate + UDP-N-acetylmuramoyl-L-alanyl-D-glutamyl-meso-2,6-diaminopimeloyl-D-alanyl-D-alanine => Undecaprenyl-diphospho-N-acetylmuramoyl-L-alanyl-D-glutamyl-meso-2,6-diaminopimeloyl-D-alanyl-D-alanine + UMP  (cytosol)
   Genes: WP_009005092.1

57. UDP-N-acetylglucosamine-N-acetylmuramyl-(pentapeptide)pyrophosphoryl-undecaprenol N-acetylglucosamine transferase (UAGPT3), EC 2.4.1.227
   UDP-N-acetyl-D-glucosamine + Undecaprenyl-diphospho-N-acetylmuramoyl-L-alanyl-D-glutamyl-meso-2,6-diaminopimeloyl-D-alanyl-D-alanine => H+ + Undecaprenyl-diphospho-N-acetylmuramoyl-(N-acetylglucosamine)-L-ala-D-glu-meso-2,6-diaminopimeloyl-D-ala-D-ala + UDP  (cytosol)
   Genes: WP_009004581.1 or WP_047776730.1

58. Ethanolamine ammonia-lyase (ETHAAL), EC 4.3.1.7
   Ethanolamine => Acetaldehyde + Ammonium  (cytosol)

59. Fatty-acid-CoA thioesterase (decanoate) (FACOAE100), EC 3.1.2.2
   Decanoyl-CoA (n-C10:0CoA) + H2O => CoA + Decanoate (n-C10:0) + H+  (cytosol)

60. Fatty-acid-CoA ligase (dodecanoate transport via vectoral Co-A coupling) (FACOAL120t2pp)
   ATP [cytosol] + CoA [cytosol] + Dodecanoate (n-C12:0) [periplasm] + H+ [periplasm] => AMP [cytosol] + Dodecanoyl-CoA (n-C12:0CoA) [cytosol] + H+ [cytosol] + Diphosphate [cytosol]
   Genes: WP_047774823.1 or WP_047775892.1 or WP_047776376.1

61. Fatty-acid-CoA ligase (tetradecanoate transport via vectoral Co-A coupling) (FACOAL140t2pp)
   ATP [cytosol] + CoA [cytosol] + H+ [periplasm] + Tetradecanoate (n-C14:0) [periplasm] => AMP [cytosol] + H+ [cytosol] + Diphosphate [cytosol] + Tetradecanoyl-CoA (n-C14:0CoA) [cytosol]
   Genes: WP_047774823.1 or WP_047775892.1 or WP_047776376.1

62. Fatty-acid-CoA thioesterase (tetradecanoate) (FACOAE140), EC 3.1.2.2
   H2O + Tetradecanoyl-CoA (n-C14:0CoA) => CoA + H+ + Tetradecanoate (n-C14:0)  (cytosol)
   Genes: WP_047775687.1

63. Fatty-acid-CoA ligase (tetradecenoate transport via vectoral Co-A coupling) (FACOAL141t2pp)
   ATP [cytosol] + CoA [cytosol] + H+ [periplasm] + Tetradecenoate (n-C14:1) [periplasm] => AMP [cytosol] + H+ [cytosol] + Diphosphate [cytosol] + Tetradecenoyl-CoA (n-C14:1CoA) [cytosol]
   Genes: WP_047774823.1 or WP_047775892.1 or WP_047776376.1

64. Fatty-acid-CoA thioesterase (tetradecenoate) (FACOAE141)
   H2O + Tetradecenoyl-CoA (n-C14:1CoA) => CoA + H+ + Tetradecenoate (n-C14:1)  (cytosol)

65. Fatty-acid-CoA ligase (hexadecanoate transport via vectoral Co-A coupling) (FACOAL160t2pp)
   ATP [cytosol] + CoA [cytosol] + H+ [periplasm] + Hexadecanoate (n-C16:0) [periplasm] => AMP [cytosol] + H+ [cytosol] + Palmitoyl-CoA (n-C16:0CoA) [cytosol] + Diphosphate [cytosol]
   Genes: WP_047774823.1 or WP_047775892.1 or WP_047776376.1

66. Fatty-acid-CoA thioesterase (hexadecanoate) (FACOAE160), EC 3.1.2.22
   H2O + Palmitoyl-CoA (n-C16:0CoA) => CoA + H+ + Hexadecanoate (n-C16:0)  (cytosol)
   Genes: WP_047775687.1

67. Fatty-acid-CoA ligase (hexadecenoate transport via vectoral Co-A coupling) (FACOAL161t2pp)
   ATP [cytosol] + CoA [cytosol] + H+ [periplasm] + Hexadecenoate (n-C16:1) [periplasm] => AMP [cytosol] + H+ [cytosol] + Hexadecenoyl-CoA (n-C16:1CoA) [cytosol] + Diphosphate [cytosol]
   Genes: WP_047774823.1 or WP_047775892.1 or WP_047776376.1

68. Fatty-acid-CoA thioesterase (hexadecenoate) (FACOAE161)
   H2O + Hexadecenoyl-CoA (n-C16:1CoA) => CoA + H+ + Hexadecenoate (n-C16:1)  (cytosol)
   Genes: WP_047775687.1

69. Fatty-acid-CoA ligase (octadecanoate transport via vectoral Co-A coupling) (FACOAL180t2pp)
   ATP [cytosol] + CoA [cytosol] + H+ [periplasm] + Octadecanoate (n-C18:0) [periplasm] => AMP [cytosol] + H+ [cytosol] + Diphosphate [cytosol] + Stearoyl-CoA (n-C18:0CoA) [cytosol]
   Genes: WP_047774823.1 or WP_047775892.1 or WP_047776376.1

70. Fatty-acid-CoA thioesterase (octadecanoate) (FACOAE180), EC 3.1.2.2
   H2O + Stearoyl-CoA (n-C18:0CoA) => CoA + H+ + Octadecanoate (n-C18:0)  (cytosol)

71. Fatty-acid-CoA ligase (octadecenoate transport via vectoral Co-A coupling) (FACOAL181t2pp)
   ATP [cytosol] + CoA [cytosol] + H+ [periplasm] + Octadecenoate (n-C18:1) [periplasm] => AMP [cytosol] + H+ [cytosol] + Octadecenoyl-CoA (n-C18:1CoA) [cytosol] + Diphosphate [cytosol]
   Genes: WP_047774823.1 or WP_047775892.1 or WP_047776376.1

72. Fatty-acid-CoA thioesterase (octadecenoate) (FACOAE181)
   H2O + Octadecenoyl-CoA (n-C18:1CoA) => CoA + H+ + Octadecenoate (n-C18:1)  (cytosol)

73. Fatty-acid-CoA ligase (hexanoate transport via vectoral Co-A coupling) (FACOAL60t2pp)
   ATP [cytosol] + CoA [cytosol] + H+ [periplasm] + Hexanoate (n-C6:0) [periplasm] => AMP [cytosol] + H+ [cytosol] + Hexanoyl-CoA (n-C6:0CoA) [cytosol] + Diphosphate [cytosol]
   Genes: WP_047774823.1 or WP_047775892.1 or WP_047776376.1

74. Fatty-acid-CoA thioesterase (hexanoate) (FACOAE60)
   H2O + Hexanoyl-CoA (n-C6:0CoA) => CoA + H+ + Hexanoate (n-C6:0)  (cytosol)

75. Glucosamine-1-phosphate N-acetyltransferase (G1PACT), EC 2.3.1.157
   Acetyl-CoA + D-Glucosamine 1-phosphate => N-Acetyl-D-glucosamine 1-phosphate + CoA + H+  (cytosol)
   Genes: WP_035314452.1

76. UDP-N-acetylglucosamine diphosphorylase (UAGDP), EC 2.7.7.23
   N-Acetyl-D-glucosamine 1-phosphate + H+ + UTP => Diphosphate + UDP-N-acetyl-D-glucosamine  (cytosol)
   Genes: WP_035314452.1

77. UDP-N-acetylglucosamine 1-carboxyvinyltransferase (UAGCVT), EC 2.5.1.7
   Phosphoenolpyruvate + UDP-N-acetyl-D-glucosamine => Phosphate + UDP-N-acetyl-3-O-(1-carboxyvinyl)-D-glucosamine  (cytosol)
   Genes: WP_009004924.1

78. UDP-N-acetylenolpyruvoylglucosamine reductase (UAPGR), EC 1.3.1.98
   H+ + NADPH + UDP-N-acetyl-3-O-(1-carboxyvinyl)-D-glucosamine => NADP+ + UDP-N-acetylmuramate  (cytosol)
   Genes: WP_035312247.1

79. UDP-N-acetylmuramoyl-L-alanine synthetase (UAMAS), EC 6.3.2.8
   L-Alanine + ATP + UDP-N-acetylmuramate => ADP + H+ + Phosphate + UDP-N-acetylmuramoyl-L-alanine  (cytosol)
   Genes: WP_009001695.1

80. UDP-N-acetylmuramoyl-L-alanyl-D-glutamate synthetase (UAMAGS), EC 6.3.2.9
   ATP + D-Glutamate + UDP-N-acetylmuramoyl-L-alanine => ADP + H+ + Phosphate + UDP-N-acetylmuramoyl-L-alanyl-D-glutamate  (cytosol)
   Genes: WP_047776437.1

81. UDP-N-acetylmuramoyl-L-alanyl-D-glutamyl-meso-2,6-diaminopimelate synthetase (UAAGDS), EC 6.3.2.13
   Meso-2,6-Diaminoheptanedioate + ATP + UDP-N-acetylmuramoyl-L-alanyl-D-glutamate => ADP + H+ + Phosphate + UDP-N-acetylmuramoyl-L-alanyl-D-gamma-glutamyl-meso-2,6-diaminopimelate  (cytosol)
   Genes: WP_009002258.1 or WP_047777663.1

82. Alpha-D-glucose cytidylyltransferase (G1PCTYT), EC 2.7.7.33
   CTP + D-Glucose 1-phosphate + H+ <=> Diphosphate + CDP-glucose  (cytosol)

83. CDP glucose 4 6 dehydratase (CDPGLC46DH), EC 4.2.1.45
   CDP-glucose => H2O + CDP-4-dehydro-6-deoxy-D-glucose  (cytosol)

84. CDP 4 dehydro 6 deoxyglucose reductase (CDP4D6DGLCRx)
   H+ + NADH + CDP-4-dehydro-6-deoxy-D-glucose => H2O + NAD+ + CDP-4-dehydro-3-6-dideoxy-D-glucose  (cytosol)

85. CDP abequose synthase (CDPABEQS)
   H+ + NADH + CDP-4-dehydro-3-6-dideoxy-D-glucose => NAD+ + CDP-abequose  (cytosol)

86. Glucose-1-phosphate thymidylyltransferase (G1PTT), EC 2.7.7.24
   DTTP + D-Glucose 1-phosphate + H+ => DTDPglucose + Diphosphate  (cytosol)
   Genes: WP_009005075.1 or WP_047775237.1

87. DTDPglucose 4,6-dehydratase (TDPGDH), EC 4.2.1.46
   DTDPglucose => DTDP-4-dehydro-6-deoxy-D-glucose + H2O  (cytosol)
   Genes: WP_009005076.1 or WP_047775240.1

88. DTDP-4-dehydrorhamnose 3,5-epimerase (TDPDRE), EC 5.1.3.13
   DTDP-4-dehydro-6-deoxy-D-glucose => DTDP-4-dehydro-6-deoxy-L-mannose  (cytosol)
   Genes: WP_047775244.1

89. DTDP-4-dehydrorhamnose reductase (TDPDRR), EC 1.1.1.133
   DTDP-4-dehydro-6-deoxy-L-mannose + H+ + NADPH => DTDP-L-rhamnose + NADP+  (cytosol)
   Genes: WP_047774478.1 or WP_047775242.1

90. Glutamine-fructose-6-phosphate transaminase (GF6PTA), EC 2.6.1.16
   D-Fructose 6-phosphate + L-Glutamine => D-Glucosamine 6-phosphate + L-Glutamate  (cytosol)
   Genes: WP_009005079.1

91. Phosphoglucosamine mutase (PGAMT), EC 5.4.2.10
   D-Glucosamine 1-phosphate <=> D-Glucosamine 6-phosphate  (cytosol)
   Genes: WP_009001747.1

92. Glutamate racemase (GLUR), EC 5.1.1.3
   D-Glutamate <=> L-Glutamate  (cytosol)
   Genes: WP_047775816.1

93. Mannose-1-phosphate guanylyltransferase (GDP) (MAN1PT2), EC 2.7.7.22
   GDP + H+ + D-Mannose 1-phosphate => GDP-D-mannose + Phosphate  (cytosol)

94. Murein D,D-carboxypeptidase (murein5px4p) (periplasm) (MDDCP1ex), EC 3.4.16.4
   H2O + Two disacharide linked murein units, pentapeptide crosslinked tetrapeptide (A2pm->D-ala) (middle of chain) => D-Alanine + Two disacharide linked murein units, tetrapeptide corsslinked tetrapeptide (A2pm->D-ala) (middle of chain)  (extracellular space)
   Genes: WP_047777676.1 or WP_087148925.1

95. Murein D,D-carboxypeptidase (murein5px4px4p) (periplasm) (MDDCP2ex), EC 3.4.16.4
   H2O + Three disacharide linked murein units (pentapeptide crosslinked tetrapeptide (A2pm->D-ala) tetrapeptide corsslinked tetrapeptide (A2pm->D-ala)) (middle of chain) => D-Alanine + Three disacharide linked murein units (tetrapeptide crosslinked tetrapeptide (A2pm->D-ala) & tetrapeptide corsslinked tetrapeptide (A2pm->D-ala)) (middle of chain)  (extracellular space)
   Genes: WP_047777676.1 or WP_087148925.1

96. Murein D,D-carboxypeptidase (murein5p5p) (periplasm) (MDDCP3ex), EC 3.4.16.4
   H2O + Two linked disacharide pentapeptide murein units (uncrosslinked, middle of chain) => D-Alanine + Two linked disacharide pentapeptide and tetrapeptide murein units (uncrosslinked, middle of chain)  (extracellular space)
   Genes: WP_047777676.1 or WP_087148925.1

97. Murein D,D-carboxypeptidase (murein5p4p) (periplasm) (MDDCP4ex), EC 3.4.16.4
   H2O + Two linked disacharide pentapeptide and tetrapeptide murein units (uncrosslinked, middle of chain) => D-Alanine + Two linked disacharide tetrapeptide murein units (uncrosslinked, middle of chain)  (extracellular space)
   Genes: WP_047777676.1 or WP_087148925.1

98. Murein D,D-carboxypeptidase (murein5p3p) (periplasm) (MDDCP5ex), EC 3.4.16.4
   H2O + Two linked disacharide pentapeptide and tripeptide murein units (uncrosslinked, middle of chain) => D-Alanine + Two linked disacharide tetrapeptide and tripeptide murein units (uncrosslinked, middle of chain)  (extracellular space)
   Genes: WP_047777676.1 or WP_087148925.1

99. Myo-inositol 1-phosphatase (MI1PP), EC 3.1.3.25
   H2O + 1D-myo-Inositol 1-phosphate => Myo-Inositol + Phosphate  (cytosol)

100. O-antigen Acetyl-Transferase (OACT)
   Acetyl-CoA + Undecaprenyl diphosphate galactose-rhamnose-mannose-abequose => CoA + Undecaprenyl diphosphate galactose-rhamnose-mannose-abequose-acetyl  (cytosol)

101. Undecaprenyl-diphosphatase (UDCPDP)
   H2O + Undecaprenyl diphosphate => H+ + Phosphate + Undecaprenyl phosphate  (cytosol)
   Genes: WP_009001890.1 or WP_047777641.1

102. Undecaprenyl-diphosphatase (periplasm) (UDCPDPex)
   H2O + Undecaprenyl diphosphate => H+ + Phosphate + Undecaprenyl phosphate  (extracellular space)
   Genes: WP_009001890.1

103. UDPglucose 6-dehydrogenase (UDPGD), EC 1.1.1.22
   H2O + 2 NAD+ + UDPglucose => 3 H+ + 2 NADH + UDP-D-glucuronate  (cytosol)
   Genes: WP_047774427.1 or WP_047778116.1